One subsystem of Gut microbiome atlas model msp_0445, a genome-scale metabolic model of unclassified Ruminococcus (metagenomic species pangenome msp_0445): 4 reactions.
The model file names no subsystems; reactions are grouped by the subsystem or pathway that their identifiers have in BiGG, VMH, KEGG or MetaCyc, so a group may be only a fragment of its pathway.

1. Selenomethionine methanethiol-lyase (deaminating), EC 4.4.1.11
   H2O + Selenomethionine ⇌ NH3 + 2-Oxobutyrate + Methaneselenol  (cytosol)

2. O-Succinyl-L-homoserine succinate-lyase (adding cysteine), EC 2.5.1.48
   Selenocysteine + O-Succinylhomoserine ⇌ Succinate + H+ + Selenocystathionine  (cytosol)

3. Selenocystathionine L-homocysteine-lyase (deaminating), EC 4.4.1.8
   H2O + Selenocystathionine → NH3 + Pyruvate + Selenohomocysteine  (cytosol)

4. O-Phosphorylhomoserine succinate-lyase (adding cysteine), EC 2.5.1.48
   Selenocysteine + O-Phosphorylhomoserine ⇌ Phosphate + H+ + Selenocystathionine  (cytosol)

Subsystem: Selenocompound metabolism